A KEGG organism pathway
Organism: Francisella sp. MA067296 (Prokaryotes > Bacteria > other Gammaproteobacteria > Francisella)
Derived from the reference map by orthology, which does not show that the pathway is active here.

[Reactions]
Succinate + Quinone => Fumarate + Hydroquinone. Quinone + Succinate <=> Hydroquinone + Fumarate (R02164, EC 1.3.5.1). Catalysed by succinate dehydrogenase flavoprotein subunit: BBG19_1598; succinate dehydrogenase iron-sulfur subunit: BBG19_1597; succinate dehydrogenase cytochrome b subunit: BBG19_1600; succinate dehydrogenase membrane anchor subunit: BBG19_1599.
Ubiquinone + NADH + H+ => Ubiquinol + NAD+. Ubiquinone + NADH + H+ + 4 H+ <=> Ubiquinol + NAD+ + 4 H+ (R11945, EC 7.1.1.2). Catalysed by NADH-quinone oxidoreductase subunit A: BBG19_1641; NADH-quinone oxidoreductase subunit B: BBG19_1640; NADH-quinone oxidoreductase subunit C: BBG19_1639; NADH-quinone oxidoreductase subunit D: BBG19_1638; NADH-quinone oxidoreductase subunit E: BBG19_1637; NADH-quinone oxidoreductase subunit F: BBG19_1636; NADH-quinone oxidoreductase subunit G: BBG19_1635; NADH-quinone oxidoreductase subunit H: BBG19_1634; NADH-quinone oxidoreductase subunit I: BBG19_1633; NADH-quinone oxidoreductase subunit J: BBG19_1632; NADH-quinone oxidoreductase subunit K: BBG19_1631; NADH-quinone oxidoreductase subunit L: BBG19_1630; NADH-quinone oxidoreductase subunit M: BBG19_1629; NADH-quinone oxidoreductase subunit N: BBG19_1628.

[Other genes on the map]
BBG19_0780: NADH dehydrogenase [K03885; EC 1.6.5.9]
BBG19_0181: Heme O synthase, protoheme IX farnesyltransferase [K02257; EC 2.5.1.141]
BBG19_0180: Cytochrome O ubiquinol oxidase subunit IV [K02300]
BBG19_0179: Cytochrome O ubiquinol oxidase subunit III [K02299]
BBG19_0178: Cytochrome O ubiquinol oxidase subunit I [K02298; EC 7.1.1.3]
BBG19_0177: Cytochrome O ubiquinol oxidase subunit II [K02297; EC 7.1.1.3]
BBG19_0168: Cytochrome d ubiquinol oxidase subunit I [K00425; EC 7.1.1.7]
BBG19_1582: putative Cytochrome bd2, subunit I [K00425; EC 7.1.1.7]
BBG19_0167: Cytochrome d ubiquinol oxidase subunit II [K00426; EC 7.1.1.7]
BBG19_1583: putative Cytochrome bd2, subunit II [K00426; EC 7.1.1.7]
BBG19_1610: ATP synthase alpha chain [K02111; EC 7.1.2.2, 7.2.2.1]
BBG19_1608: ATP synthase beta chain [K02112; EC 7.1.2.2, 7.2.2.1]
BBG19_1609: ATP synthase gamma chain [K02115]
BBG19_1611: ATP synthase delta chain [K02113]
BBG19_1607: ATP synthase epsilon chain [K02114]
BBG19_1614: ATP synthase A chain [K02108]
BBG19_1612: ATP synthase B chain [K02109]
BBG19_1613: ATP synthase C chain [K02110]
BBG19_0784: Inorganic pyrophosphatase [K01507; EC 3.6.1.1]
BBG19_0313: Polyphosphate kinase 2 [K22468; EC 2.7.4.34]

Name of this pathway: Oxidative phosphorylation - Francisella sp. MA067296
KEGG pathway frm00190
Class: Metabolism > Energy metabolism

[Modules complete in this genome]
NADH:quinone oxidoreductase, prokaryotes (M00144)
Succinate dehydrogenase, prokaryotes (M00149)
Cytochrome o ubiquinol oxidase (M00417)
F-type ATPase, prokaryotes and chloroplasts (M00157)
